MapMan bin: RNA processing > pre-mRNA splicing > U2-type-intron-specific major spliceosome > U1 small nuclear ribonucleoprotein particle (snRNP) > accessory protein activities > pre-mRNA splicing factor (RBM25)
Species: Cucumis sativus L.
Database: MapMan bin assignment (PLAZA 5.0)
Identifier: 16.2.1.1.5.1
Parent bin: RNA processing > pre-mRNA splicing > U2-type-intron-specific major spliceosome > U1 small nuclear ribonucleoprotein particle (snRNP) > accessory protein activities

Genes assigned to this bin (1):
- CsaV3_5G031610
